# ABC transporters - Primulina eburnea
KEGG pathway pebu02010
Organism: Primulina eburnea (Eukaryotes > Plants > Eudicots > African violet family)
Projected from a reference pathway through KEGG orthologs, so not all of it need apply to this organism.
Class: Environmental Information Processing > Membrane transport

Genes
- 140827159: ABC transporter [K05643]
- 140818960: ABC transporter
- 140825852: ABC transporter
- 140806284: ABC transporter
- 140806294: ABC transporter
- 140807010: ABC transporter
- 140807557: ABC transporter
- 140811416: LOW QUALITY PROTEIN: ABC transporter
- 140819724: ABC transporter
- 140819759: ABC transporter
- 140821689: LOW QUALITY PROTEIN: ABC transporter
- 140825554: ABC transporter
- 140825735: LOW QUALITY PROTEIN: ABC transporter
- 140829536: LOW QUALITY PROTEIN: ABC transporter
- 140830371: ABC transporter
- 140831717: LOW QUALITY PROTEIN: ABC transporter
- 140833696: ABC transporter
- 140834140: ABC transporter
- 140836064: putative multidrug resistance protein [K05658; EC 7.6.2.2]
- 140839811: ABC transporter
- 140841240: LOW QUALITY PROTEIN: ABC transporter
- 140842759: putative ABC transporter
- 140809378: ABC transporter [K05674]
